# Secondary metabolism > terpenoids > carotenoid biosynthesis > xanthophylls > carotenoid hydroxylase activities > carotenoid hydroxylase

Organism: Cardamine hirsuta
Source: MapMan bin assignment (PLAZA 5.0)

Genes assigned to this bin (1):
- CARHR221850

Identifier: 9.1.6.2.1.4
Parent bin: Secondary metabolism > terpenoids > carotenoid biosynthesis > xanthophylls > carotenoid hydroxylase activities
